5-phospho-alpha-D-ribose 1-diphosphate biosynthesis in Blastococcus haudaquaticus

Class: Metabolic intermediate biosynthesis. Proteins placed by automatic annotation (unreviewed entries).

Sub-pathway: 5-phospho-alpha-D-ribose 1-diphosphate from D-ribose 5-phosphate (route I)
Step 1 of 1: ribose-phosphate diphosphokinase (EC 2.7.6.1). Genes: prs (SAMN06272739_2930, A0A286H0R7)
  D-ribose 5-phosphate + ATP = 5-phospho-alpha-D-ribose 1-diphosphate + AMP + H(+) [RHEA:15609]
